AGORA2 Staphylococcus pseudintermedius ED99: Fatty acid oxidation
Organism: Staphylococcus pseudintermedius ED99
23 reactions and 19 genes.

- Acetyl-CoA + Butanoyl-CoA ⇌ 3-Oxohexanoyl-CoA + CoA in the cytosol. acetyl-CoA C-acyltransferase (butanoyl-CoA) (r) (EC 2.3.1.16), encoded by (SPSE_RS10425 or SPSE_RS00815) or (P3U61_RS10620 [WP_014614708.1] or P3U61_RS00815 [WP_014612826.1] or SPSE_RS10425).
- Acetyl-CoA + Hexanoyl-CoA (n-C6:0CoA) ⇌ 3-Oxooctanoyl-CoA + CoA in the cytosol. acetyl-CoA C-acyltransferase (hexanoyl-CoA) (r) (EC 2.3.1.16), encoded by SPSE_RS10425 or SPSE_RS00815.
- Acetyl-CoA + Octanoyl-CoA (n-C8:0CoA) ⇌ 3-Oxodecanoyl-CoA + CoA in the cytosol. acetyl-CoA C-acyltransferase (octanoyl-CoA) (r) (EC 2.3.1.16), encoded by SPSE_RS10425 or SPSE_RS00815.
- Acetyl-CoA + Decanoyl-CoA (n-C10:0CoA) ⇌ 3-Oxododecanoyl-CoA + CoA in the cytosol. acetyl-CoA C-acyltransferase (decanoyl-CoA) (r) (EC 2.3.1.16), encoded by SPSE_RS00815 or SPSE_RS10425.
- Acetyl-CoA + Dodecanoyl-CoA (n-C12:0CoA) ⇌ 3-Oxotetradecanoyl-CoA + CoA in the cytosol. acetyl-CoA C-acyltransferase (dodecanoyl-CoA) (r) (EC 2.3.1.16), encoded by SPSE_RS10425 or SPSE_RS00815.
- Acetyl-CoA + Tetradecanoyl-CoA (n-C14:0CoA) ⇌ 3-oxopalmitoyl-CoA(4-) + CoA in the cytosol. acetyl-CoA C-acyltransferase (tetradecanoyl-CoA) (r) (EC 2.3.1.16), encoded by SPSE_RS00815 or SPSE_RS10425.
- H2O + O-Acylcarnitine ⇌ R total + L-Carnitine + H+ in the cytosol. O-Acylcarnitine acylhydrolase, encoded by SPSE_RS03845.
- Acetyl-CoA + ATP + Bicarbonate → ADP + H+ + Malonyl-CoA + phosphate in the cytosol. Acetyl Coenzyme A Carboxylase (EC 6.4.1.2), encoded by SPSE_RS05575 or SPSE_RS05570.
- acyl carrier protein + Malonyl-CoA ⇌ CoA + Malonyl-[acyl-carrier protein] in the cytosol. Malonyl Coenzyme A-Acp Transacylase (EC 2.3.1.85), encoded by SPSE_RS07390 or WP_014614125.1.
- Malonate + Acetyl-ACP ⇌ Acetate + Malonyl-[acyl-carrier protein] in the cytosol. acetyl-[acyl-carrier-protein]: malonateS-[acyl-carrier-protein]transferase, encoded by WP_014613634.1.
- acyl carrier protein + Acetyl-CoA ⇌ Acetyl-ACP + CoA in the cytosol. Acetyl Coenzyme A Acp Transacylase (EC 2.3.1.38), encoded by SPSE_RS08805 and SPSE_RS08800.
- H2O + Palmitoyl-CoA (n-C16:0CoA) → CoA + H+ + Hexadecanoate (n-C16:0) in the cytosol. fatty-acid-CoA thioesterase (hexadecanoate) (EC 3.1.2.2, 3.1.2.22), encoded by WP_014613978.1.
- H2O + Stearoyl-CoA (n-C18:0CoA) → CoA + H+ + octadecanoate (n-C18:0) in the cytosol. fatty-acid-CoA thioesterase (octadecanoate) (EC 3.1.2.2), encoded by WP_014613978.1.
- H2O + Octadecenoyl-CoA (n-C18:1CoA) → CoA + H+ + octadecenoate (n-C18:1) in the cytosol. fatty-acid-CoA thioesterase (octadecenoate), encoded by WP_014613978.1.
- (S)-3-Hydroxyacyl-CoA + NAD+ ⇌ 3-Oxoacyl-CoA + H+ + NADH in the cytosol. (3S)-3-Hydroxyacyl-CoA:NAD+ oxidoreductase, encoded by WP_014613104.1 or WP_014612827.1 or SPSE_RS00820 or SPSE_RS02150.
- H2O + alpha-Linolenoyl-CoA → CoA + H+ + alpha-linolenate in the cytosol. Palmitoyl Coenzyme A Hydrolase (EC 3.1.2.2), encoded by WP_014613978.1.
- H2O + timnodonyl coenzyme A → CoA + H+ + timnodonic acid C20:5, n-3 in the cytosol. Palmitoyl Coenzyme A Hydrolase (EC 3.1.2.2), encoded by WP_014613978.1.
- cervonyl coenzyme A + H2O → CoA + cervonic acid, C22:6 n-3 + H+ in the cytosol. Palmitoyl Coenzyme A Hydrolase (EC 3.1.2.2), encoded by WP_014613978.1.
- H2O + linoleic coenzyme A → CoA + H+ + linoleate in the cytosol. Palmitoyl Coenzyme A Hydrolase (EC 3.1.2.2), encoded by WP_014613978.1.
- H2O + gamma-linolenoyl-CoA(4-) → CoA + H+ + gamma-linolenate in the cytosol. Palmitoyl Coenzyme A Hydrolase (EC 3.1.2.2), encoded by WP_014613978.1.
- dihomo-gamma-linolenyl coenzyme A + H2O → CoA + dihomo-gamma-linolenic acid (n-6) + H+ in the cytosol. Palmitoyl Coenzyme A Hydrolase (EC 3.1.2.2), encoded by WP_014613978.1.
- arachidonoyl-CoA(4-) + H2O → arachidonate + CoA + H+ in the cytosol. Palmitoyl Coenzyme A Hydrolase (EC 3.1.2.2), encoded by WP_014613978.1.
- O2 + Palmitoyl-CoA (n-C16:0CoA) + All-trans-Retinol → Retinyl Palmitate + CoA + H2O in the cytosol. Palmitoyl-CoA:retinol O-acyltransferase, encoded by pta [WP_014614688.1] or SPSE_RS10320.